Autophagy - animal - Lethenteron reissneri (Far Eastern brook lamprey)
KEGG pathway lrj04140
Organism: Lethenteron reissneri (Far Eastern brook lamprey) (Eukaryotes > Animals > other Vertebrates > Jawless fishes)
Projected from a reference pathway through KEGG orthologs, so not all of it need apply to this organism.
Class: Cellular Processes > Transport and catabolism

Autophagy (or macroautophagy) is a cellular catabolic pathway involving in protein degradation, organelle turnover, and non-selective breakdown of cytoplasmic components, which is evolutionarily conserved among eukaryotes and exquisitely regulated. This progress initiates with production of the autophagosome, a double-membrane intracellular structure of reticular origin that engulfs cytoplasmic contents and ultimately fuses with lysosomes for cargo degradation. Autophagy is regulated in response to extra- or intracellular stress and signals such as starvation, growth factor deprivation and ER stress. Constitutive level of autophagy plays an important role in cellular homeostasis and maintains quality control of essential cellular components.

Interactions and regulation (reference wiring, genes placed by orthology):
  The complex of 133346605 [IGF1R] + 133347390 [INS] activates 133353767 [IRS1]/133357147 [IRS2].
  The complex of 133346605 [IGF1R] + 133347390 [INS] indirectly activates 133351533 [HRAS] group (133351533 [HRAS], 133361707 [KRAS], 133361975 [KRAS], 133362052 [KRAS], 133362555 [KRAS], 133362592 [KRAS], 133362703 [KRAS], 133362828 [KRAS], 133344793 [MRAS], 133344964 [MRAS], 133357104 [MRAS], 133347728 [RRAS2]).
  133353767 [IRS1]/133357147 [IRS2] activates PIK3CD/133352049 [PIK3R1_2_3].
  PIK3CD/133352049 [PIK3R1_2_3] activates Phosphatidylinositol-3,4,5-trisphosphate by phosphorylation.
  Phosphatidylinositol-3,4,5-trisphosphate activates PDPK1.
  PDPK1 activates 133347062 [AKT]/133356301 [AKT] by phosphorylation.
  133347062 [AKT]/133356301 [AKT] inhibits the complex of TSC2 + TSC1 by phosphorylation.
  The complex of TSC2 + TSC1 inhibits 133344654 [RHEB]/133345003 [RHEB]/133358400 [RHEB].
  133344654 [RHEB]/133345003 [RHEB]/133358400 [RHEB] activates the complex of RPTOR + DEPTOR + AKT1S1 + MLST8.
  The complex of RPTOR + DEPTOR + AKT1S1 + MLST8 inhibits ATG13 by phosphorylation.
  ATG13 activates 133346005 [ATG9], ATG14 and VMP1.
  ATG13 binds 133340832 [RB1CC1].
  133340832 [RB1CC1] activates 133357341 [ATG16L1].
  VMP1 activates BECN1.
  BECN1 activates NRBF2 and PIK3C3.
  NRBF2 activates PIK3C3.
  PIK3C3 activates 1-Phosphatidyl-D-myo-inositol by phosphorylation.
  ATG14 activates NRBF2.
  ATG14 binds BECN1.
  133351533 [HRAS] group indirectly activates PDPK1.
  133359462 [PTEN] inhibits Phosphatidylinositol-3,4,5-trisphosphate by dephosphorylation.
  MAP2K1/133355212 [MAP2K1] activates MAPK1 by phosphorylation.
  MAPK1 activates the complex of TSC2 + TSC1 by phosphorylation.
  TBK1/133356441 [TBK1] activates SMCR8 by phosphorylation.
  The complex of C9orf72 + WDR41 + SMCR8 activates 133343720 [RAB8A] group (133343720 [RAB8A], 133354279 [RAB8A], 133355094 [RAB8A], 133354773 [RAB39B], 133360571 [RAB39B]).
  133343720 [RAB8A] group binds GDP.
  133343720 [RAB8A] group binds GTP.
  133343720 [RAB8A] group activates SQSTM1.
  133346966 [RAB1A] activates C9orf72.
  C9orf72 binds ATG13 and 133340832 [RB1CC1].
  133349514 [PRKCD]/133355397 [PRKCD]/133356643 [PRKCD] activates 133350571 [JNK]/133354536 [JNK].
  133356905 [RRAGC_D] activates the complex of RPTOR + DEPTOR + AKT1S1 + MLST8.
  ATG2B binds WIPI2.
  WIPI2 activates 133357341 [ATG16L1].
  STK11 activates 133359123 [PRKAA]/133359124 [PRKAA] by phosphorylation.
  133359123 [PRKAA]/133359124 [PRKAA] activates the complex of TSC2 + TSC1 by phosphorylation.
  133359123 [PRKAA]/133359124 [PRKAA] inhibits RPTOR by phosphorylation.
  MAP3K7 activates 133359123 [PRKAA]/133359124 [PRKAA] by phosphorylation.
  133350602 [PKA]/133350622 [PKA]/133359043 [PKA] inhibits 133359123 [PRKAA]/133359124 [PRKAA], ATG13 and 133340216 [GABARAP] group (133340216 [GABARAP], 133361918 [GABARAP], 133362387 [GABARAP], 133350925 [MAP1LC], 133362955 [MAP1LC]) by phosphorylation.
  133350602 [PKA]/133350622 [PKA]/133359043 [PKA] activates AKT1S1 by phosphorylation.
  AKT1S1 inhibits RPTOR.
  133351784 [ITPR1]/133356515 [ITPR1]/133356815 [ITPR1] inhibits BECN1.
  SUPT20H activates 133346005 [ATG9].
  SH3GLB1/133341852 [SH3GLB1] activates UVRAG and 133346005 [ATG9].
  UVRAG indirectly inhibits ATG14.
  UVRAG activates 133353940 [RUBCN] and BECN1.
  133353940 [RUBCN] indirectly inhibits PIK3C3.
  133353607 [ERN1]/133358801 [ERN1]/133358802 [ERN1] indirectly activates 133350571 [JNK]/133354536 [JNK].
  EIF2AK3 phosphorylates EIF2S1.
  EIF2AK4 phosphorylates EIF2S1.
  DAPK1/DAPK3/133346443 [DAPK] activates BECN1 by phosphorylation.
  133350003 [HMGB1] activates BECN1.
  PIK3R4 activates PIK3C3.
  133348436 [MTMR3_4] inhibits 1-Phosphatidyl-1D-myo-inositol 3-phosphate by dephosphorylation.
  1-Phosphatidyl-1D-myo-inositol 3-phosphate activates WIPI2 and ZFYVE1.
  MTMR14 inhibits 1-Phosphatidyl-1D-myo-inositol 3-phosphate by dephosphorylation.
  ATG7 activates 133340216 [GABARAP] group.
  RAB33B activates 133357341 [ATG16L1].
  133357341 [ATG16L1] indirectly activates 133340216 [GABARAP] group.
  133356397 [PRKCQ] indirectly activates 133340216 [GABARAP] group.
  Phosphatidylethanolamine binds 133340216 [GABARAP] group.
  133340216 [GABARAP] group binds SQSTM1 group (SQSTM1, TAX1BP1, WDFY3, 133358324 [NBR1], 133356792 [OPTN], 133354437 [WDFY3]).
  SQSTM1 group binds RPS27A/UBC/133362924 [UBB_C].
  YKT6 binds SNAP29.
  133340216 [GABARAP] group binds EPG5, VPS11 group (VPS11, VPS18, VPS33A, VPS39, VPS41) and BIRC6.
  EPG5 binds RAB7A.
  VPS11 group binds RAB7A.

Genes:
  PIK3C3 (133355123): phosphatidylinositol 3-kinase catalytic subunit type 3 [K00914; EC 2.7.1.137]
  PIK3CD (133351084): phosphatidylinositol 4,5-bisphosphate 3-kinase catalytic subunit delta isoform isoform X1 [K00922; EC 2.7.1.153]
  133359462: AT-rich interactive domain-containing protein 1B-like [K01110; EC 3.1.3.16, 3.1.3.48, 3.1.3.67]
  133340778: cathepsin B-like [K01363; EC 3.4.22.1]
  133344670: cathepsin B-like [K01363; EC 3.4.22.1]
  133343700: procathepsin L-like [K01365; EC 3.4.22.15]
  133352495: procathepsin L-like [K01365; EC 3.4.22.15]
  133354030: procathepsin L-like [K01365; EC 3.4.22.15]
  133354123: procathepsin L-like isoform X1 [K01365; EC 3.4.22.15]
  133354174: procathepsin L-like [K01365; EC 3.4.22.15]
  133354175: LOW QUALITY PROTEIN: procathepsin L-like [K01365; EC 3.4.22.15]
  133354254: procathepsin L-like [K01365; EC 3.4.22.15]
  133356914: procathepsin L-like isoform X1 [K01365; EC 3.4.22.15]
  133356928: procathepsin L-like [K01365; EC 3.4.22.15]
  133342512: cathepsin D-like [K01379; EC 3.4.23.5]
  133342519: cathepsin D-like [K01379; EC 3.4.23.5]
  133347516: cathepsin D-like [K01379; EC 3.4.23.5]
  133352049: phosphoinositide-3-kinase regulatory subunit alpha/beta/delta [K02649]
  133351533: GTPase HRas [K02833]
  RPS27A (133356372): ubiquitin-small subunit ribosomal protein S27Ae [K02977]
  133351359: TNF receptor-associated factor 6-like [K03175; EC 2.3.2.27]
  EIF2S1 (133346989): eukaryotic translation initiation factor 2 subunit 1 [K03237]
  133350602: cAMP-dependent protein kinase catalytic subunit alpha isoform X1 [K04345; EC 2.7.11.11]
  133350622: cAMP-dependent protein kinase catalytic subunit alpha-like [K04345; EC 2.7.11.11]
  133359043: cAMP-dependent protein kinase catalytic subunit alpha-like isoform X1 [K04345; EC 2.7.11.11]
  133355212: dual specificity mitogen-activated protein kinase kinase 1-like [K04368; EC 2.7.12.2]
  MAP2K1 (133346627): dual specificity mitogen-activated protein kinase kinase 1 [K04369; EC 2.7.12.2]
  MAPK1 (133348473): mitogen-activated protein kinase 1 [K04371; EC 2.7.11.24]
  133339255: serine/threonine-protein phosphatase 2A catalytic subunit alpha isoform [K04382; EC 3.1.3.16]
  133354541: LOW QUALITY PROTEIN: serine/threonine-protein phosphatase 2A catalytic subunit alpha isoform-like [K04382; EC 3.1.3.16]
  133359506: serine/threonine-protein phosphatase 2A catalytic subunit alpha isoform-like [K04382; EC 3.1.3.16]
  MAP3K7 (133352684): mitogen-activated protein kinase kinase kinase 7 isoform X1 [K04427; EC 2.7.11.25]
  133350571: mitogen-activated protein kinase 8 isoform X1 [K04440; EC 2.7.11.24]
  133354536: mitogen-activated protein kinase 8-like isoform X1 [K04440; EC 2.7.11.24]
  133347062: RAC-alpha serine/threonine-protein kinase [K04456; EC 2.7.11.1]
  133356301: RAC-alpha serine/threonine-protein kinase-like [K04456; EC 2.7.11.1]
  133347390: insulin [K04526]
  133345046: CASP8 and FADD-like apoptosis regulator [K04724]
  133351784: inositol 1,4,5-triphosphate receptor type 1 [K04958]
  133356515: inositol 1,4,5-triphosphate receptor type 1 [K04958]
  133356815: inositol 1,4,5-triphosphate receptor type 1 [K04958]
  133346605: insulin-like growth factor 1 receptor [K05087; EC 2.7.10.1]
  TBK1 (133351781): serine/threonine-protein kinase TBK1 [K05410; EC 2.7.11.10]
  133356441: LOW QUALITY PROTEIN: serine/threonine-protein kinase TBK1-like [K05410; EC 2.7.11.10]
  133349514: protein kinase C delta type-like [K06068; EC 2.7.11.13]
  133355397: protein kinase C delta type-like isoform X1 [K06068; EC 2.7.11.13]
  133356643: protein kinase C delta type-like [K06068; EC 2.7.11.13]
  PDPK1 (133347045): LOW QUALITY PROTEIN: 3-phosphoinositide-dependent protein kinase 1 [K06276; EC 2.7.11.1]
  LAMP1 (133353893): LOW QUALITY PROTEIN: lysosome-associated membrane glycoprotein 1 [K06528]
  133357570: lysosome-associated membrane glycoprotein 1-like isoform X1 [K06528]
  133357147: insulin receptor substrate 2 [K07187]
  133359123: 5'-AMP-activated protein kinase catalytic subunit alpha-2-like [K07198; EC 2.7.11.31]
  133359124: 5'-AMP-activated protein kinase catalytic subunit alpha-2-like [K07198; EC 2.7.11.31]
  RPTOR (133348084): LOW QUALITY PROTEIN: regulatory-associated protein of mTOR [K07204]
  TSC1 (133341737): hamartin isoform X1 [K07206]
  TSC2 (133347575): tuberin [K07207]
  133344654: GTP-binding protein Rheb-like [K07208]
  133345003: GTP-binding protein Rheb-like [K07208]
  133358400: GTP-binding protein Rheb-like [K07208]
  STK11 (133348928): serine/threonine-protein kinase STK11 isoform X1 [K07298; EC 2.7.11.1]
  133361707: GTPase KRas-like [K07827]
  133361975: GTPase KRas-like isoform X1 [K07827]
  133362052: GTPase KRas-like [K07827]
  133362555: GTPase HRas-like [K07827]
  133362592: GTPase HRas-like [K07827]
  133362703: GTPase KRas-like isoform X1 [K07827]
  133362828: GTPase KRas-like [K07827]
  133347728: ras-related protein R-Ras2 [K07830]
  133344793: ras-related protein M-Ras-like [K07831]
  133344964: ras-related protein M-Ras-like isoform X1 [K07831]
  133357104: ras-related protein M-Ras-like [K07831]
  133346966: LOW QUALITY PROTEIN: ras-related protein Rab-1A-like [K07874]
  RAB7A (133355522): ras-related protein Rab-7a [K07897; EC 3.6.5.2]
  133343720: ras-related protein Rab-8A [K07901]
  133354279: ras-related protein Rab-8A-like [K07901]
  133355094: ras-related protein Rab-8A-like [K07901]
  RAB33B (133343026): ras-related protein Rab-33B [K07920]
  133354773: ras-related protein Rab-39B-like [K07925]
  133360571: ras-related protein Rab-39B-like [K07925]
  MLST8 (133353619): target of rapamycin complex subunit LST8 [K08266]
  133360939: endothelial PAS domain-containing protein 1-like isoform X1 [K08268]
  ATG13 (133351336): autophagy-related protein 13 [K08331]
  PIK3R4 (133350963): phosphoinositide 3-kinase regulatory subunit 4 [K08333; EC 2.7.11.1]
  BECN1 (133349710): beclin [K08334]
  ATG7 (133342654): ubiquitin-like modifier-activating enzyme ATG7 [K08337]
  133340216: gamma-aminobutyric acid receptor-associated protein-like 2 [K08341]
  133361918: gamma-aminobutyric acid receptor-associated protein-like 2 [K08341]
  133362387: gamma-aminobutyric acid receptor-associated protein-like 2 [K08341]
  SNAP29 (133348327): synaptosomal-associated protein 29 [K08509]
  YKT6 (133345574): synaptobrevin homolog YKT6 [K08516]
  UBC (133348373): ubiquitin B/C [K08770]
  133362924: ubiquitin B/C [K08770]
  DAPK1 (133343812): death-associated protein kinase 1 isoform X1 [K08803; EC 2.7.11.1]
  133346443: death-associated protein kinase 2-like [K08803; EC 2.7.11.1]
  DAPK3 (133350832): death-associated protein kinase 3 [K08803; EC 2.7.11.1]
  133353607: LOW QUALITY PROTEIN: serine/threonine-protein kinase/endoribonuclease IRE1-like [K08852; EC 2.7.11.1, 3.1.26.-]
  133358801: LOW QUALITY PROTEIN: serine/threonine-protein kinase/endoribonuclease IRE1-like [K08852; EC 2.7.11.1, 3.1.26.-]
  133358802: LOW QUALITY PROTEIN: serine/threonine-protein kinase/endoribonuclease IRE1-like [K08852; EC 2.7.11.1, 3.1.26.-]
  EIF2AK3 (133343368): eukaryotic translation initiation factor 2-alpha kinase 3 isoform X1 [K08860; EC 2.7.11.1]
  133350925: microtubule-associated proteins 1A/1B light chain 3A-like [K10435]
  133362955: microtubule-associated proteins 1A/1B light chain 3C-like [K10435]
  BIRC6 (133347041): LOW QUALITY PROTEIN: baculoviral IAP repeat-containing protein 6 [K10586; EC 2.3.2.23]
  133350003: high mobility group protein B1 [K10802]
  SH3GLB1 (133341851): endophilin-B1 [K11248]
  133341852: endophilin-B1 [K11248]
  SQSTM1 (133347781): sequestosome 1 [K14381]
  133353767: insulin receptor substrate 1 [K16172]
  AKT1S1 (133350364): proline-rich AKT1 substrate 1 [K16184]
  133356905: Ras-related GTP-binding protein C/D [K16186]
  EIF2AK4 (133342436): eIF-2-alpha kinase GCN2 isoform X1 [K16196; EC 2.7.11.1]
  133340832: RB1-inducible coiled-coil protein 1-like [K17589]
  ZFYVE1 (133352702): zinc finger FYVE domain-containing protein 1 [K17603]
  ATG14 (133346973): beclin 1-associated autophagy-related key regulator [K17889]
  133357341: autophagy-related protein 16-1 [K17890]
  ATG2B (133342222): autophagy-related protein 2 [K17906]
  133346005: autophagy-related protein 9 [K17907]
  WIPI2 (133340606): autophagy-related protein 18 [K17908]
  133358324: next to BRCA1 gene 1 protein [K17987]
  133356397: protein kinase C delta type-like [K18052; EC 2.7.11.13]
  133348436: myotubularin-related protein 3-like isoform X1 [K18082; EC 3.1.3.48, 3.1.3.64, 3.1.3.95]
  MTMR14 (133356391): myotubularin-related protein 14 isoform X1 [K18086; EC 3.1.3.64, 3.1.3.95]
  133353940: run domain Beclin-1 interacting and cysteine-rich containing protein [K19330]
  133356792: optineurin [K19946]
  VPS11 (133347885): vacuolar protein sorting-associated protein 11 [K20179]
  VPS18 (133341241): vacuolar protein sorting-associated protein 18 [K20181]
  VPS33A (133340935): vacuolar protein sorting-associated protein 33A [K20182]
  VPS39 (133341393): Vam6/Vps39-like protein vacuolar protein sorting-associated protein 39 [K20183]
  VPS41 (133344803): vacuolar protein sorting-associated protein 41 [K20184]
  DEPTOR (133347891): DEP domain-containing mTOR-interacting protein [K20402]
  SUPT20H (133350023): transcription factor SPT20 homolog [K21245]
  NRBF2 (133345623): nuclear receptor-binding factor 2 [K21246]
  VMP1 (133348903): vacuole membrane protein 1 [K21248]
  UVRAG (133353774): UV radiation resistance-associated gene protein [K21249]
  TAX1BP1 (133344688): Tax1-binding protein 1 [K21347]
  133354437: LOW QUALITY PROTEIN: WD repeat and FYVE domain-containing protein 3-like [K22262]
  WDFY3 (133354504): WD repeat and FYVE domain-containing protein 3 [K22262]
  C9orf72 (133351906): guanine nucleotide exchange protein C9orf72 [K23609]
  WDR41 (133355017): WD repeat-containing protein 41 [K23610]
  SMCR8 (133340562): guanine nucleotide exchange protein SMCR8 [K23611]
  EPG5 (133343716): ectopic P granules protein 5 [K23883]
